# Cytoskeleton organisation > microfilament network > actin-membrane compartment interaction > NET-type actin-membrane nexus protein families > actin-binding protein (NET3)

Organism: Cardamine hirsuta
Source: MapMan bin assignment (PLAZA 5.0)

Genes assigned to this bin (2):
- CARHR143310
- CARHR002840

Identifier: 20.2.5.1.3
Parent bin: Cytoskeleton organisation > microfilament network > actin-membrane compartment interaction > NET-type actin-membrane nexus protein families
